Malonyl-CoA biosynthesis in Thermincola carboxydiphila

Class: Lipid metabolism. Proteins placed by automatic annotation (unreviewed entries).

Sub-pathway: malonyl-CoA from acetyl-CoA
Step 1 of 1: biotin carboxylase (EC 6.3.4.14). Genes: Tfer_0395 (A0A0L6W558)
  N(6)-biotinyl-L-lysyl-[protein] + hydrogencarbonate + ATP = N(6)-carboxybiotinyl-L-lysyl-[protein] + ADP + phosphate + H(+) [RHEA:13501]
Step 1 of 1: acetyl-CoA carboxytransferase (EC 2.1.3.15). Genes: accA (Tfer_3184, A0A0L6VYF5), accD (Tfer_3183, A0A0L6VZL5)
  N(6)-carboxybiotinyl-L-lysyl-[protein] + acetyl-CoA = N(6)-biotinyl-L-lysyl-[protein] + malonyl-CoA [RHEA:54728]
